Organism: Litorilituus sediminis JCM 17549, genome GCF_004295665.1 (Gammaproteobacteria); 6 of 8 orthologous groups of one pathway present.

- UbiE, Ubiquinone/menaquinone biosynthesis C-methylase UbiE/MenG (COG2226): EMK97_RS00365 (WP_130598378.1, 244 aa), EMK97_RS01365 (WP_130604333.1, 246 aa), EMK97_RS02240 (WP_130599046.1, 265 aa), EMK97_RS12725 (WP_130602748.1, 267 aa), EMK97_RS14250 (WP_130603294.1, 213 aa), EMK97_RS17775 (WP_130604114.1, 793 aa)
- BioF, 7-keto-8-aminopelargonate synthetase (COG0156; EC 2.3.1.47): EMK97_RS02245 (WP_130599048.1, 388 aa), EMK97_RS10775 (WP_130602046.1, 402 aa)
  6-carboxyhexanoyl-[ACP] + L-alanine + H(+) = (8S)-8-amino-7-oxononanoate + holo-[ACP] + CO2
- BioA, Adenosylmethionine-8-amino-7-oxononanoate aminotransferase (COG0161; EC 2.6.1.62): EMK97_RS02255 (WP_130599052.1, 441 aa)
  (8S)-8-amino-7-oxononanoate + S-adenosyl-L-methionine = S-adenosyl-4-methylsulfanyl-2-oxobutanoate + (7R,8S)-7,8-diammoniononanoate
- BioD, Dethiobiotin synthetase (COG0132; EC 6.3.3.3): EMK97_RS02235 (WP_130599044.1, 236 aa)
  (7R,8S)-7,8-diammoniononanoate + CO2 + ATP = (4R,5S)-dethiobiotin + ADP + phosphate + 3 H(+)
- BioB, Biotin synthase (COG0502; EC 2.8.1.6): EMK97_RS02250 (WP_130599050.1, 355 aa)
  (4R,5S)-dethiobiotin + (sulfur carrier)-SH + 2 reduced [2Fe-2S]-[ferredoxin] + 2 S-adenosyl-L-methionine = (sulfur carrier)-H + biotin + 2 5'-deoxyadenosine + 2 L-methionine + 2 oxidized [2Fe-2S]-[ferredoxin]
- BirA2, Biotin-protein ligase (COG0340; EC 6.3.4.15): EMK97_RS09900 (WP_130601722.1, 324 aa)
  biotin + L-lysyl-[protein] + ATP = N(6)-biotinyl-L-lysyl-[protein] + AMP + diphosphate + H(+)
Not found in this genome: CypX (COG2124), BioW (COG1424)

Pathway or system: Biotin biosynthesis.
